(R)-pantothenate biosynthesis in Fervidicella metallireducens AeB

Class: Cofactor biosynthesis. Proteins placed by automatic annotation (unreviewed entries).

Sub-pathway: (R)-pantoate from 3-methyl-2-oxobutanoate
Step 1 of 2: 3-methyl-2-oxobutanoate hydroxymethyltransferase (EC 2.1.2.11). Genes: panB (Q428_05565, A0A017RWR3)
  (6R)-5,10-methylene-5,6,7,8-tetrahydrofolate + 3-methyl-2-oxobutanoate + H2O = 2-dehydropantoate + (6S)-5,6,7,8-tetrahydrofolate [RHEA:11824]

Sub-pathway: beta-alanine from L-aspartate
Step 1 of 1: aspartate 1-decarboxylase (EC 4.1.1.11). Genes: panD (Q428_05555, A0A017RVX7)
  L-aspartate + H(+) = beta-alanine + CO2 [RHEA:19497]

Sub-pathway: (R)-pantothenate from (R)-pantoate and beta-alanine
Step 1 of 1: pantoate--beta-alanine ligase (AMP-forming) (EC 6.3.2.1). Genes: panC (Q428_05560, A0A017RVP0)
  (R)-pantoate + beta-alanine + ATP = (R)-pantothenate + AMP + diphosphate + H(+) [RHEA:10912]
